Organism: Tarenaya hassleriana
Source: MapMan bin assignment (PLAZA 5.0)

Genes assigned to this bin (2):
- THA.LOC104817211
- THA.LOC104802476

MapMan bin: Cytoskeleton organisation > actin and tubulin folding > CCT chaperonin folding complex > subunit alpha (CCT1)
Identifier: 20.3.1.1
Parent bin: Cytoskeleton organisation > actin and tubulin folding > CCT chaperonin folding complex
